Nitrogen metabolism in Phormidium ambiguum IAM M 71
Subsystem of EMBL GEMs Phormidium ambiguum IAM M 71, a genome-scale metabolic model of Phormidium ambiguum IAM M 71. It holds 11 reactions and 16 genes.
The model file names no subsystems; reactions are grouped by the subsystem or pathway that their identifiers have in BiGG, VMH, KEGG or MetaCyc, so a group may be only a fragment of its pathway.

reaction | equation | compartment | EC | gene rule | PMID
Allantoinase | Allantoin + H2O => Allantoate + H+ | cytosol | 3.5.2.5 | WP_073594268.1 or WP_073594481.1 | -
Cyanate aminohydrolase | Cyanate + 3 H+ + Bicarbonate => 2 CO2 + Ammonium | cytosol | 4.2.1.104 | WP_073592146.1 | -
L-glutamate ferredoxin oxidoreductase | 2-Oxoglutarate + L-Glutamine + 2 H+ + 2 Reduced ferredoxin => 2 L-Glutamate + 2 Oxidized ferredoxin | cytosol | 1.4.7.1 | WP_073594774.1 | -
GLYCL 2 | CO2 + 5,10-Methylenetetrahydrofolate + Nicotinamide adenine dinucleotide - reduced + Ammonium => Glycine + Nicotinamide adenine dinucleotide + 5,6,7,8-Tetrahydrofolate | cytosol | 2.1.2.10 | WP_073595888.1 | -
Nitrous oxide reductase (nadh) | H+ + Nitrous oxide + Nicotinamide adenine dinucleotide - reduced => H2O + Nicotinamide adenine dinucleotide + Nitrogen | cytosol | 1.7.99.6 | WP_073591899.1 | -
Nitrogenase | 16 ATP + 16 H2O + 4 Ferredoxin (reduced form 4:2) + Nitrogen => 16 ADP + 6 H+ + H2 + 2 Ammonium + 16 Phosphate + 4 Ferredoxin (oxidized form 4:2) | cytosol | - | WP_073592964.1 and WP_073592972.1 and WP_073592973.1 and WP_073592974.1 and WP_073592975.1 and WP_073592976.1 and WP_073592979.1 | -
Ferredoxin-nitrate reductase | 2 H+ + Nitrate + 2 Reduced ferredoxin => H2O + Nitrite + 2 Oxidized ferredoxin | cytosol | 1.7.7.2 | WP_073595773.1 | -
Ferredoxin-Nitrite Reductase | 8 H+ + Nitrite + 6 Reduced ferredoxin => 2 H2O + Ammonium + 6 Oxidized ferredoxin | cytosol | 1.7.7.1 | WP_073595771.1 | -
Nitric Oxide reductase (cytochrome b) periplasmic | Menaquinol 8 [cytosol] + 2 Nitric oxide [periplasm] => Menaquinone 8 [cytosol] + H2O [periplasm] + Nitrous oxide [periplasm] | several | - | WP_073593168.1 | -
Nitrite Reductase (Ubiquinole-8, periplasm) | 3 Ubiquinol-8 [cytosol] + 2 H+ [periplasm] + Nitrite [periplasm] => 3 Ubiquinone-8 [cytosol] + 2 H2O [periplasm] + Ammonium [periplasm] | several | - | - | -
Ureidoglycolate hydrolase | 2 H+ + H2O + (-)-Ureidoglycolate => CO2 + Glyoxylate + 2 Ammonium | cytosol | 3.5.3.19 | - | -

Genes: WP_073594268.1, WP_073594481.1, WP_073592146.1, WP_073594774.1, WP_073595888.1, WP_073591899.1, WP_073595773.1, WP_073592964.1, WP_073592972.1, WP_073592973.1, WP_073592974.1, WP_073592975.1, WP_073592976.1, WP_073592979.1, WP_073595771.1, WP_073593168.1